arginine biosynthesis II (acetyl cycle)

Organism: Brachypodium distachyon
Source: BrachyCyc Gramene table (computationally predicted pathway/genome database)

Reaction steps:
1. acetyl-CoA + L-glutamate => N-acetyl-L-glutamate + coenzyme A + H+ (EC 2.3.1.1; N-ACETYLTRANSFER-RXN)
   enzyme: acetyl-CoA:L-glutamate N-acetyltransferase activity, encoded by BRADI4G42970
2. N-acetyl-L-glutamate + ATP => N-acetylglutamyl-phosphate + ADP (EC 2.7.2.8; ACETYLGLUTKIN-RXN)
   enzyme: acetyl-CoA:L-glutamate N-acetyltransferase activity, encoded by BRADI4G42970
   enzyme: acetylglutamate kinase activity, encoded by BRADI5G17650, BRADI3G50660
   follows step 5
3. H+ + N-acetylglutamyl-phosphate + NADPH => N-acetyl-L-glutamate 5-semialdehyde + NADP+ + phosphate (EC 1.2.1.38; N-ACETYLGLUTPREDUCT-RXN)
   enzyme: acetyl-CoA:L-glutamate N-acetyltransferase activity, encoded by BRADI4G42970
   enzyme: unnamed (annotated "cellular amino acid biosynthetic process"), encoded by BRADI1G14590
4. L-glutamate + N-acetyl-L-glutamate 5-semialdehyde <=> N-acetyl-L-ornithine + 2-oxoglutarate (EC 2.6.1.11; ACETYLORNTRANSAM-RXN)
   enzyme: unnamed (annotated "arginine metabolic process"), encoded by BRADI2G38350
5. L-glutamate + N-acetyl-L-ornithine => N-acetyl-L-glutamate + L-ornithine (EC 2.3.1.35; GLUTAMATE-N-ACETYLTRANSFERASE-RXN)
   enzyme: glutamate N-acetyltransferase activity, encoded by BRADI1G66350
6. 2 ATP + L-glutamine + hydrogen carbonate + H2O => L-glutamate + carbamoyl phosphate + 2 ADP + phosphate + 2 H+ (EC 6.3.5.5; CARBPSYN-RXN)
   enzyme: carbamoyl-phosphate synthase activity, encoded by BRADI2G41480, BRADI4G42280, BRADI4G02380, BRADI3G05360
7. L-ornithine + carbamoyl phosphate <=> H+ + L-citrulline + phosphate (EC 2.1.3.3; ORNCARBAMTRANSFER-RXN)
   enzyme: carboxyl- or carbamoyltransferase activity, encoded by BRADI3G18990, BRADI3G52727
   follows step 5
8. L-aspartate + L-citrulline + ATP => H+ + L-arginino-succinate + diphosphate + AMP (EC 6.3.4.5; ARGSUCCINSYN-RXN)
   enzyme: argininosuccinate synthase activity, encoded by BRADI2G26460, BRADI4G01920
9. L-arginino-succinate => L-arginine + fumarate (EC 4.3.2.1; ARGSUCCINLYA-RXN)
   enzyme: arginine biosynthetic process via ornithine, encoded by BRADI1G64597

Genes (15): BRADI4G42970, BRADI5G17650, BRADI3G50660, BRADI1G14590, BRADI2G38350, BRADI1G66350, BRADI2G41480, BRADI4G42280, BRADI4G02380, BRADI3G05360, BRADI3G18990, BRADI3G52727, BRADI2G26460, BRADI4G01920, BRADI1G64597

Identifier: ARGSYNBSUB-PWY
Pathway class: L-arginine Biosynthesis
Linked pathways: L-glutamate -> L-glutamate Biosynthesis
Evidence in the reference record: computational

Summary (from the reference record of this pathway):
In bacteria, fungi and plants, arginine is synthesized from ornithine. Ornithine can be formed either from the liner pathway (arginine biosynthesis I (via L-ornithine)), or from the cyclic pathway (depicted here). In the linear pathway, acetylornithine deacetylase (NAOD) is required for releasing ornithine from acetylornithine. NAOD activity has not been reported in plants. In the cyclic pathway, acetylornithine:N-acetylglutamate actyltransferase is required for releasing ornithine from acetylornithine. Arabidopsis homologs have been identified for catalyzing each of the steps in arginine biosynthesis. Yet, none has been demonstrated with enzyme activity experimentally.
